Organism: Zea mays

Ligands in cell-cell communication lists:
1. B6U4D1: listed by PlantPhoneDB; from orthologs

Receptor: B7ZYR8